Organism: Lactuca sativa
Source: MapMan bin assignment (PLAZA 5.0)

Genes assigned to this bin (1):
- Lsat_1_v5_gn_6_2640

MapMan bin: Lipid metabolism > glycerolipid biosynthesis > diacylglycerol > phosphatidate phosphatase (LPP-beta)
Identifier: 5.2.2.2
Parent bin: Lipid metabolism > glycerolipid biosynthesis > diacylglycerol
